AA232G00001 targets
Aethionema arabicum, PlantRegMap

Method: promoter scan with the factor's binding motif, no further support

Genes with the motif in their promoter (179):
AA51G00034, AA31G00321, AA87G00233, AA39G00529, AA69G00011, AA54G00105, AA133G00007, AA347G00009, AA33G00202, AA109G00009, AA31G00419, AA22G00016, AA10G00062, AA44G00513, AA2020G00001, AA219G00009, AA187G00004, AA257G00001, AA37G00171, AA19G00024, AA112G00001, AA60G00060, AA52G00051, AA14G00084, AA25G00055,
AA57G00518, AA776G00001, AA31G00655, AA70G00007, AA60G00168, AA30G00012, AA32G00360, AA40G00624, AA44G00374, AA102G00176, AA81G00021, AA314G00001, AA39G00574, AA23G00060, AA39G00772, AA39G00339, AA36G00004, AA30G00033, AA53G00290, AA4G00279, AA40G00222, AA39G00363, AA40G00087, AA54G00057, AA54G00224,
AA81G00022, AA53G00721, AA21G00225, AA54G00175, AA39G00573, AA30G00029, AA21G00437, AA30G00032, AA3G00030, AA93G00151, AA29G00297, AA32G00713, AA2724G00001, AA87G00301, AA38G00054, AA858G00005, AA32G00541, AA1G00075, AA39G00801, AA21G00207, AA10G00456, AA22G00013, AA21G00184, AA175G00007, AA84G00017,
AA52G00031, AA53G00829, AA65G00127, AA19G00025, AA33G00337, AA4G00278, AA28G00020, AA63G00044, AA54G00059, AA3G00028, AA54G00112, AA423G00001, AA5G00226, AA3G00239, AA53G01407, AA44G00561, AA62G00015, AA65G00028, AA32G00665, AA31G00310, AA96G00042, AA96G00003, AA38G00007, AA60G00057, AA26G00726,
AA46G00204, AA44G00390, AA39G00729, AA1305G00001, AA21G00395, AA93G00177, AA53G01078, AA26G00523, AA2G00126, AA2134G00001, AA31G00219, AA5G00134, AA10G00481, AA32G01234, AA31G00042, AA8G00106, AA40G00225, AA87G00145, AA18G00025, AA87G00264, AA65G00118, AA466G00004, AA32G00361, AA3G00176, AA32G00368,
AA31G00781, AA8G00178, AA19G00005, AA25G00029, AA44G00562, AA32G00031, AA25G00056, AA2236G00001, AA53G01231, AA32G00311, AA6G00152, AA32G00615, AA509G00003, AA93G00045, AA53G00365, AA39G00419, AA87G00359, AA302G00003, AA53G00647, AA41G00014, AA26G00552, AA48G00019, AA26G00813, AA435G00001, AA595G00001,
AA1G00080, AA69G00026, AA55G00039, AA118G00004, AA42G00056, AA32G01148, AA135G00009, AA53G00720, AA53G01235, AA53G01154, AA10G00455, AA1098G00001, AA64G00025, AA1G00023, AA86G00009, AA44G00248, AA60G00061, AA1035G00001, AA23G00061, AA26G00035, AA40G00154, AA53G00823, AA39G00550, AA78G00006, AA1638G00001,
AA53G00238, AA52G00013, AA4G00056, AA32G00712
